LPS lipid A biosynthesis in Actinokineospora terrae

Class: Bacterial outer membrane biogenesis. Proteins placed by automatic annotation (unreviewed entries).

Member: glucosamine-1-phosphate N-acetyltransferase (EC 2.3.1.157); UDP-N-acetylglucosamine diphosphorylase (EC 2.7.7.23). Genes: glmU (SAMN04487818_107359, A0A1H9UP41)
  alpha-D-glucosamine 1-phosphate + acetyl-CoA = N-acetyl-alpha-D-glucosamine 1-phosphate + CoA + H(+) [RHEA:13725]
  N-acetyl-alpha-D-glucosamine 1-phosphate + UTP + H(+) = UDP-N-acetyl-alpha-D-glucosamine + diphosphate [RHEA:13509]
